Nucleotide-sugar metabolism in Limosilactobacillus secaliphilus

Class: Carbohydrate metabolism. Proteins placed by automatic annotation (unreviewed entries).

Member: UTP--glucose-1-phosphate uridylyltransferase (EC 2.7.7.9). Genes: IV45_GL001285 (A0A0R2I2X3)
  alpha-D-glucose 1-phosphate + UTP + H(+) = UDP-alpha-D-glucose + diphosphate [RHEA:19889]
